Nicotinate and nicotinamide metabolism - Micromonospora profundi
KEGG pathway mprn00760
Organism: Micromonospora profundi (Prokaryotes > Bacteria > Actinomycetota > Micromonospora)
Derived from the reference map by orthology, which does not show that the pathway is active here.
Only part of this genome's gene assignments is listed here.
Class: Metabolism > Metabolism of cofactors and vitamins

NAD biosynthesis, aspartate => quinolinate => NAD (module M00115, complete in this genome):
1. L-Aspartate => Iminoaspartate. L-Aspartate + Oxygen <=> Iminoaspartate + Hydrogen peroxide (R00481, EC 1.4.3.16). Catalysed by L-aspartate oxidase: Q3V37_08705.
2. Iminoaspartate => Quinolinate. Quinolinate + 2 H2O + Orthophosphate <=> Iminoaspartate + Glycerone phosphate (R04292, EC 2.5.1.72). Catalysed by quinolinate synthase: nadA (Q3V37_15445).
3. Quinolinate => Nicotinate D-ribonucleotide. Nicotinate D-ribonucleotide + Diphosphate + CO2 <=> Quinolinate + 5-Phospho-alpha-D-ribose 1-diphosphate (R03348, EC 2.4.2.19). Catalysed by nicotinate-nucleotide pyrophosphorylase (carboxylating): nadC (Q3V37_08710).
4. Nicotinate D-ribonucleotide <=> Deamino-NAD+. ATP + Nicotinate D-ribonucleotide <=> Diphosphate + Deamino-NAD+ (R03005, EC 2.7.7.1, 2.7.7.18). Catalysed by nicotinate-nucleotide adenylyltransferase: nadD (Q3V37_13510); HTH-type transcriptional regulator, transcriptional repressor of NAD biosynthesis genes: Q3V37_16435.
5. Deamino-NAD+ => NAD+. ATP + Deamino-NAD+ + L-Glutamine + H2O <=> AMP + Diphosphate + NAD+ + L-Glutamate (R00257, EC 6.3.5.1). Catalysed by NAD+ synthase (glutamine-hydrolysing): Q3V37_14840.

Further reactions:
* Succinate semialdehyde => Succinate. Succinate semialdehyde + NAD+ + H2O <=> Succinate + NADH + H+ (R00713, EC 1.2.1.16). Catalysed by succinate-semialdehyde dehydrogenase / glutarate-semialdehyde dehydrogenase: Q3V37_18620, Q3V37_19420, Q3V37_27545.
* Succinate semialdehyde => Succinate. Succinate semialdehyde + NADP+ + H2O <=> Succinate + NADPH + H+ (R00714, EC 1.2.1.16, 1.2.1.79). Catalysed by succinate-semialdehyde dehydrogenase / glutarate-semialdehyde dehydrogenase: Q3V37_18620, Q3V37_19420, Q3V37_27545.
* Nicotinate D-ribonucleotide <=> Nicotinate. Nicotinate D-ribonucleotide + Diphosphate + ADP + Orthophosphate <=> Nicotinate + 5-Phospho-alpha-D-ribose 1-diphosphate + ATP + H2O + H+ (R01724, EC 6.3.4.21). Catalysed by nicotinate phosphoribosyltransferase: Q3V37_01355.
* Nicotinate D-ribonucleotide => Nicotinate D-ribonucleoside. Nicotinate D-ribonucleotide + H2O <=> Nicotinate D-ribonucleoside + Orthophosphate (R03346, EC 3.1.3.5). Catalysed by 5'-nucleotidase: Q3V37_08320; 5'-nucleotidase: Q3V37_16980; 5'/3'-nucleotidase: Q3V37_14390.
* Nicotinate D-ribonucleoside <=> Nicotinate. Nicotinate D-ribonucleoside + Orthophosphate <=> Nicotinate + alpha-D-Ribose 1-phosphate + H+ (R02295, EC 2.4.2.1). Catalysed by purine-nucleoside phosphorylase: deoD (Q3V37_08175).
* Deamino-NAD+ => Nicotinate D-ribonucleotide. Deamino-NAD+ + H2O <=> AMP + Nicotinate D-ribonucleotide (R03004, EC 3.6.1.22). Catalysed by NAD+ diphosphatase: Q3V37_02575, nudC (Q3V37_08070), nudC (Q3V37_11455).
* Nicotinamide => Nicotinate. Nicotinamide + H2O <=> Nicotinate + Ammonia (R01268, EC 3.5.1.19). Catalysed by nicotinamidase/pyrazinamidase: Q3V37_01360.
* NAD+ => Nicotinamide D-ribonucleotide. NAD+ + H2O <=> AMP + Nicotinamide D-ribonucleotide (R00103, EC 3.6.1.22). Catalysed by NAD+ diphosphatase: Q3V37_02575, nudC.
* Nicotinamide D-ribonucleotide <=> NAD+. ATP + Nicotinamide D-ribonucleotide <=> Diphosphate + NAD+ (R00137, EC 2.7.7.1, 2.7.7.18). Catalysed by nicotinate-nucleotide adenylyltransferase: nadD; HTH-type transcriptional regulator, transcriptional repressor of NAD biosynthesis genes: Q3V37_16435.
* NAD+ => NADP+. ATP + NAD+ <=> ADP + NADP+ (R00104, EC 2.7.1.23). Catalysed by NAD+ kinase: Q3V37_26270, Q3V37_27915.
* NAD+ <=> NADP+. NADPH + NAD+ <=> NADP+ + NADH (R00112, EC 1.6.1.1). Catalysed by NAD(P) transhydrogenase: sthA (Q3V37_03890).
* Nicotinamide D-ribonucleotide => Nicotinate D-ribonucleotide. Nicotinamide D-ribonucleotide + H2O <=> Nicotinate D-ribonucleotide + Ammonia (R02322, EC 3.5.1.42). Catalysed by nicotinamide-nucleotide amidase: Q3V37_30660.
* Nicotinamide D-ribonucleotide => Nicotinamide-beta-riboside. Nicotinamide D-ribonucleotide + H2O <=> Nicotinamide-beta-riboside + Orthophosphate (R02323, EC 3.1.3.5). Catalysed by 5'-nucleotidase: Q3V37_08320; 5'-nucleotidase: Q3V37_16980; 5'/3'-nucleotidase: Q3V37_14390.
* Nicotinamide-beta-riboside <=> Nicotinamide. Nicotinamide-beta-riboside + Orthophosphate <=> Nicotinamide + alpha-D-Ribose 1-phosphate (R02294, EC 2.4.2.1). Catalysed by purine-nucleoside phosphorylase: deoD.
* Nicotinamide-beta-riboside => Nicotinamide D-ribonucleotide. ATP + Nicotinamide-beta-riboside <=> ADP + Nicotinamide D-ribonucleotide (R02324, EC 2.7.1.22). Catalysed by HTH-type transcriptional regulator, transcriptional repressor of NAD biosynthesis genes: Q3V37_16435.

Modules complete in this genome:
* NAD biosynthesis, aspartate => quinolinate => NAD (M00115)
